Pathway: Toluene degradation - Ensifer adhaerens OV14
KEGG pathway ead00623
Organism: Ensifer adhaerens OV14 (Prokaryotes > Bacteria > Alphaproteobacteria > Ensifer)
Derived from the reference map by orthology, which does not show that the pathway is active here.
Class: Metabolism > Xenobiotics biodegradation and metabolism

Reactions
  4-Methylcatechol => 3-Methyl-cis,cis-hexadienedioate. 4-Methylcatechol + Oxygen <=> 3-Methyl-cis,cis-hexadienedioate (R05299, EC 1.13.11.1). Catalysed by catechol 1,2-dioxygenase: OV14_a1478, OV14_a1794, OV14_b1127.
  3-Methyl-cis,cis-hexadienedioate => 4-Methylmuconolactone. 4-Methylmuconolactone <=> 3-Methyl-cis,cis-hexadienedioate (R05300, EC 5.5.1.1). Catalysed by muconate cycloisomerase: OV14_a1793, OV14_a1480.
  3-Methyl-cis,cis-hexadienedioate <=> 3-Methylmuconolactone (R09229, EC 5.5.1.1). Catalysed by muconate cycloisomerase: OV14_a1793, OV14_a1480.
  3-Chloro-2-methyldienelactone => 3-Chloro-2-methylmaleylacetate. 3-Chloro-2-methyldienelactone + H2O <=> 3-Chloro-2-methylmaleylacetate (R09220, EC 3.1.1.45). Catalysed by carboxymethylenebutenolidase: OV14_1692.
  2-Chloro-5-methyl-cis-dienelactone => 2-Chloro-5-methylmaleylacetate. 2-Chloro-5-methyl-cis-dienelactone + H2O <=> 2-Chloro-5-methylmaleylacetate (R09222, EC 3.1.1.45). Catalysed by carboxymethylenebutenolidase: OV14_1692.
  2-Chloro-5-methylmaleylacetate => 5-Methylmaleylacetate. 2-Chloro-5-methylmaleylacetate + NADH + H+ <=> 5-Methylmaleylacetate + NAD+ + Hydrochloric acid (R09223, EC 1.3.1.32). Catalysed by maleylacetate reductase: OV14_a0026.
  5-Methylmaleylacetate => 2-Methyl-3-oxoadipate. 5-Methylmaleylacetate + NADH + H+ <=> 2-Methyl-3-oxoadipate + NAD+ (R09224, EC 1.3.1.32). Catalysed by maleylacetate reductase: OV14_a0026.
